Target: Noct
Organism: Rattus norvegicus (translated from human by orthology)
Evidence: text mining, prediction, high-throughput screens or automatic expansion of pathway diagrams; not curated as such by hand
Identifier: Q9ET55
Protein name: Nocturnin

Text-mined or predicted regulation:
1. A6HC66 regulates transcription of Noct [ARACNe-GTEx, HTRIdb, PAZAR, DoRothEA confidence D; PMID 19828020]
2. Transcription factors without a cited paper, each regulates transcription of Noct: A0A8I5ZMQ8, A6IHU9, E2f4, Egr1, Esr1, Fos, Foxa1, Gata2, Gata3, Hnf4a, Mitf, Prdm14, Tfap2c [PAZAR, DoRothEA confidence D]; A6JMJ5, F7EYG9 [ReMap, DoRothEA confidence D]; Ep300, Jun, Taf1 [ENCODE-proximal]; Ets1 [ARACNe-GTEx, PAZAR, DoRothEA confidence D]